Pyrimidine metabolism in unclassified Lachnospiraceae (metagenomic species pangenome msp_1428)
Subsystem of Gut microbiome atlas model msp_1428, a genome-scale metabolic model of unclassified Lachnospiraceae (metagenomic species pangenome msp_1428). It holds 17 reactions.
The model file names no subsystems; reactions are grouped by the subsystem or pathway that their identifiers have in BiGG, VMH, KEGG or MetaCyc, so a group may be only a fragment of its pathway.

1. ATP:CMP phosphotransferase, EC 2.7.4.14
   ATP + CMP ⇌ ADP + CDP  (cytosol)

2. UTP:ammonia ligase(ADP-forming), EC 6.3.4.2
   ATP + NH3 + UTP ⇌ ADP + Phosphate + CTP + 2 H+  (cytosol)

3. UTP:ammonia ligase(ADP-forming), EC 6.3.4.2
   H2O + ATP + L-Glutamine + UTP → ADP + Phosphate + L-Glutamate + CTP + 2 H+  (cytosol)

4. Carbon-dioxide:L-glutamine amido-ligase (ADP-forming,, EC 6.3.5.5
   H2O + 2 ATP + L-Glutamine + H2CO3 → 2 ADP + Phosphate + L-Glutamate + H+ + Carbamoylphosphate  (cytosol)

5. Carbamoyl-phosphate:L-aspartate carbamoyltransferase, EC 2.1.3.2
   L-Aspartate + Carbamoylphosphate → Phosphate + 2 H+ + N-Carbamoyl-L-aspartate  (cytosol)

6. (S)-Dihydroorotate amidohydrolase, EC 3.5.2.3
   H2O + S-Dihydroorotate ⇌ H+ + N-Carbamoyl-L-aspartate  (cytosol)

7. Uridine:orthophosphate ribosyltransferase, EC 2.4.2.2, 2.4.2.3
   Phosphate + H+ + Uridine ⇌ Uracil + Ribose 1-phosphate  (cytosol)

8. UMP:pyrophosphate phosphoribosyltransferase, EC 2.4.2.9
   Uracil + PRPP → PPi + UMP  (cytosol)

9. ATP:nucleoside-phosphate phosphotransferase, EC 2.7.4.4, 2.7.4.14, 2.7.4.22, 2.7.4.-
   ATP + UMP ⇌ ADP + UDP  (cytosol)

10. Orotidine-5'-phosphate carboxy-lyase, EC 4.1.1.23
   H+ + Orotidylic acid ⇌ CO2 + UMP  (cytosol)

11. deoxyuridine:orthophosphate 2-deoxy-D-ribosyltransferase, EC 2.4.2.1, 2.4.2.4, 2.4.2.23, 2.4.2.2
   Phosphate + H+ + Deoxyuridine ⇌ Uracil + deoxyribose-1-phosphate  (cytosol)

12. ATP:dTMP phosphotransferase, EC 2.7.4.12, 2.7.4.9
   ATP + dTMP ⇌ ADP + dTDP  (cytosol)

13. ATP:deoxyuridine 5'-phosphotransferase, EC 2.7.1.21
   ATP + Deoxyuridine → ADP + dUMP  (cytosol)

14. Ribonucleotide reductase: UTP, EC 1.17.4.2
   UTP + trdrd → H2O + dUTP + trdox  (cytosol)

15. dUTP nucleotidohydrolase, EC 3.6.1.19, 3.6.1.23
   H2O + dUTP → PPi + dUMP  (cytosol)

16. (S)-dihydroorotate:quinone oxidoreductase, EC 1.3.5.2
   S-Dihydroorotate + Chinone → Orotate + Quinol  (cytosol)

17. Orotidine-5'-phosphate:pyrophosphate phosphoribosyltransferase, EC 2.4.2.10
   PRPP + Orotate → PPi + Orotidylic acid  (cytosol)